# Protein processing in endoplasmic reticulum - Harmonia axyridis (harlequin ladybird)
KEGG pathway haxr04141
Organism: Harmonia axyridis (harlequin ladybird) (Eukaryotes > Animals > Insects > Coleoptera)
The steps and any description are KEGG's general ones. This genome's genes are matched to them by orthology.
Only part of this genome's gene assignments is listed here.
Class: Genetic Information Processing > Folding, sorting and degradation

[Interactions and regulation (reference wiring, genes placed by orthology)]
* 123670727 [SEC13]/123682193 [SEC31] binds Sec23 and Sar1.
* 123677892 [PREB] activates Sar1.
* 123682050 [ERO1L] activates Pdi group (Pdi, CaBP1, wbl, prtp).
* 123677677 [BCAP31] binds the complex of l(1)G0320/123676571 [SSR4] + Sec61alpha.
* Gint3/123684288 [NSFL1C] binds TER94.
* Npl4 binds TER94.
* 123686482 [EIF2AK3] activates eIF2alpha by phosphorylation.
* eIF2alpha activates crc.
* Ire1 activates Xbp1.
* Ask1 activates 123676838 [MAP2K7].
* 123676838 [MAP2K7] activates bsk.

[Genes]
* 123674828: mannosyl-oligosaccharide glucosidase [K01228; EC 3.2.1.106]
* 123676884: mannosyl-oligosaccharide alpha-1,2-mannosidase [K01230; EC 3.2.1.113]
* 123673440: S-phase kinase-associated protein 1-like [K03094]
* 123673442: S-phase kinase-associated protein 1-like [K03094]
* 123684062: S-phase kinase-associated protein 1-like [K03094]
* 123688979: S-phase kinase-associated protein 1-like [K03094]
* 123688982: S-phase kinase-associated protein 1-like isoform X1 [K03094]
* eIF2alpha (123671233): translation initiation factor 2 subunit 1 [K03237]
* 123677043: heat shock 70 kDa protein cognate 4 [K03283]
* 123683448: heat shock protein 68-like [K03283]
* 123687473: heat shock protein 70 A1-like [K03283]
* 123687489: heat shock protein 70 A1-like [K03283]
* 123688646: cullin 1 [K03347]
* Roc1a (123685006): E3 ubiquitin-protein ligase RBX1 [K03868; EC 2.3.2.32]
* Hsp83 (123677459): molecular chaperone HtpG [K04079]
* crc (123673608): cyclic AMP-dependent transcription factor ATF-4 [K04374]
* Ask1 (123676840): mitogen-activated protein kinase kinase kinase 15 isoform X1 [K04426; EC 2.7.11.25]
* 123676838: dual specificity mitogen-activated protein kinase kinase 7-like isoform X1 [K04431; EC 2.7.12.2]
* bsk (123682618): stress-activated protein kinase JNK isoform X1 [K04440; EC 2.7.11.24]
* 123679714: ubiquilin-3-like [K04523]
* 123685594: ubiquilin-4 [K04523]
* 123677515: ubiquitin-conjugating enzyme E2 J2 [K04554; EC 2.3.2.23]
* Ubc7 (123672137): ubiquitin-conjugating enzyme E2 G2 [K04555; EC 2.3.2.23]
* park (123677630): parkin [K04556; EC 2.3.2.31]
* 123676571: translocon-associated protein subunit delta-like [K04571]
* GCS2alpha (123672216): mannosyl-oligosaccharide alpha-1,3-glucosidase [K05546; EC 3.2.1.207]
* eff (123676009): ubiquitin-conjugating enzyme E2 D [K06689; EC 2.3.2.23]
* S2P (123675988): S2P endopeptidase [K07765; EC 3.4.24.85]
* Sar1 (123680383): GTP-binding protein SAR1 [K07953; EC 3.6.5.-]
* 123683987: calnexin [K08054]
* 123680034: calreticulin [K08057]
* S1P (123677917): membrane-bound transcription factor site-1 protease [K08653; EC 3.4.21.112]
* Ire1 (123682639): serine\/threonine-protein kinase\/endoribonuclease IRE1 [K08852; EC 2.7.11.1, 3.1.26.-]
* 123686482: eukaryotic translation initiation factor 2-alpha kinase-like isoform X1 [K08860; EC 2.7.11.1]
* Xbp1 (123681363): X box-binding protein 1 [K09027]
* Hsc70Cb (123683839): heat shock protein 110kDa [K09485]
* 123685046: hypoxia up-regulated 1 [K09486]
* Gp93 (123680494): heat shock protein 90kDa beta [K09487]
* Hsc70-3 (123688997): endoplasmic reticulum chaperone BiP [K09490; EC 5.6.1.10]
* shv (123678319): DnaJ homolog subfamily B member 11 [K09517]
* 123681741: DnaJ homolog subfamily C member 1 [K09521]
* P58IPK (123678971): DnaJ homolog subfamily C member 3 [K09523]
* 123674882: DnaJ homolog subfamily C member 5 [K09525]
* 123675815: DnaJ homolog subfamily C member 10 [K09530; EC 1.8.4.-]
* Sec63 (123678327): translocation protein SEC63 [K09540]
* 123677645: heat shock protein 23-like [K09542]
* 123679222: protein lethal(2)essential for life-like [K09542]
* 123685460: BCL2-associated athanogene 2 [K09556]
* STUB1 (123681863): STIP1 homology and U-box containing protein 1 [K09561; EC 2.3.2.27]
* 123677018: hsp70-interacting protein [K09562]
* Pdi (123673962): protein disulfide-isomerase A1 [K09580; EC 5.3.4.1]
* CaBP1 (123685899): protein disulfide-isomerase A6 [K09584; EC 5.3.4.1]
* wbl (123675213): endoplasmic reticulum protein 29 [K09586]
* 123688441: lectin, mannose-binding 1 [K10080]
* 123680506: lectin, mannose-binding 2 [K10082]
* Edem1 (123684328): ER degradation enhancer, mannosidase alpha-like 2 [K10085]
* Edem2 (123674160): ER degradation enhancer, mannosidase alpha-like 3 [K10086]
* 123674781: F-box protein 6 [K10100]
* 123677187: ubiquitin-conjugating enzyme E2 G1 [K10575; EC 2.3.2.23]
* 123672279: ubiquitin-conjugating enzyme E2 J1 [K10578; EC 2.3.2.23]
* Ube4B (123682035): ubiquitin conjugation factor E4 B [K10597; EC 2.3.2.27]
* 123671317: E3 ubiquitin-protein ligase synoviolin [K10601; EC 2.3.2.27]
* 123677856: E3 ubiquitin-protein ligase AMFR [K10636; EC 2.3.2.36]
* 123683004: E3 ubiquitin-protein ligase MARCH6 [K10661; EC 2.3.2.27]
* 123681353: E3 ubiquitin-protein ligase RNF5/185 [K10666; EC 2.3.2.27]
* Rad23 (123676968): UV excision repair protein RAD23 [K10839]
* 123682050: ero1-like protein [K10950; EC 1.8.4.-]
* Sec61alpha (123681335): protein transport protein SEC61 subunit alpha [K10956]
* 123671077: Derlin-1 [K11519]
* 123679214: UDP-glucose:glycoprotein glucosyltransferase [K11718; EC 2.4.1.-]
* 123673678: ataxin-3 [K11863; EC 3.4.22.-]
* Trp1 (123682888): translocation protein SEC62 [K12275]
* OstDelta (123679017): dolichyl-diphosphooligosaccharide---protein glycosyltransferase subunit 2 (ribophorin II) [K12667]
* Dad1 (123688604): dolichyl-diphosphooligosaccharide---protein glycosyltransferase subunit DAD1/OST2 [K12668]
* Ost48 (123680693): dolichyl-diphosphooligosaccharide---protein glycosyltransferase subunit DDOST/WBP1 [K12670]
* l(1)G0320 (123673835): translocon-associated protein subunit alpha [K13249]
* TER94 (123685595): transitional endoplasmic reticulum ATPase [K13525]
* 123676630: ubiquitin thioesterase OTU1 [K13719; EC 3.1.2.-]
* prtp (123676773): thioredoxin domain-containing protein 5 [K13984; EC 5.3.4.1]
* 123681743: Derlin-2/3 [K13989]
* 123671275: ribosome-binding protein 1 [K14000]
* Sil1 (123679606): nucleotide exchange factor SIL1 [K14001]
* 123677892: prolactin regulatory element-binding protein [K14003]
* 123670727: protein transport protein SEC13 [K14004]
* 123682193: protein transport protein SEC31 [K14005]
* Sec23 (123685131): protein transport protein SEC23 [K14006]
* 123677677: B-cell receptor-associated protein 31 [K14009]
* TRAM (123672739): translocating chain-associated membrane protein 1 [K14010]
* Gint3 (123688614): UBX domain-containing protein 6 [K14011]
* 123684288: UBX domain-containing protein 1 [K14012]
* Npl4 (123683280): nuclear protein localization protein 4 [K14015]
* Plap (123680730): phospholipase A-2-activating protein [K14018]
* wfs1 (123681118): wolfamin [K14020]
* 123684197: selenoprotein S [K14025]
* Hrd3 (123670662): SEL1 protein [K14026]
* Ostgamma (123685254): dolichyl-diphosphooligosaccharide---protein glycosyltransferase subunit MAGT1/TUSC3 [K19478]
* alpha-Man-Ib (123672181): endoplasmic reticulum Man9GlcNAc2 1,2-alpha-mannosidase [K23741; EC 3.2.1.209]
* 123678291: oligosaccharyltransferase complex subunit OSTC [K26501]
* 123686446: dolichyl-diphosphooligosaccharide--protein glycosyltransferase subunit KCP2 [K28202]
